One subsystem of 1776385.3 (emmamglass/ProbioticsAndWomensHealth), a genome-scale metabolic model of Clostridium massiliodielmoense: 10 reactions and 9 genes.
The model file names no subsystems; reactions are grouped by the subsystem or pathway that their identifiers have in BiGG, VMH, KEGG or MetaCyc, so a group may be only a fragment of its pathway.
Gene identifiers with a prefix, such as cno:NT01CX_2371, appear to be sequence matches in KEGG and can belong to other species.

1. Methylmalonyl-Coa Epimerase, EC 5.1.99.1
   L-methylmalonyl-CoA <=> D-methylmalonyl-CoA  (cytosol)
   Genes: cno:NT01CX_2371

2. Valine Transaminase, EC 2.6.1.42, 2.6.1.6
   L-Valine + 2-Oxoglutarate <=> L-Glutamate + 3-Methyl-2-oxobutanoate  (cytosol)
   Genes: cno:NT01CX_0183 or cno:NT01CX_2030 or cno:NT01CX_1857

3. Isoleucine Transaminase, EC 2.6.1.42
   L-Isoleucine + 2-Oxoglutarate <=> L-Glutamate + 3MOP  (cytosol)
   Genes: cno:NT01CX_0183 or cno:NT01CX_2030 or cno:NT01CX_1857

4. BRANCHED-CHAINAMINOTRANSFERLEU-RXN, EC 2.6.1.42, 2.6.1.6, 2.6.1.67
   L-Leucine + 2-Oxoglutarate <=> L-Glutamate + 4MOP  (cytosol)
   Genes: cno:NT01CX_0183 or cno:NT01CX_2030 or cno:NT01CX_1857

5. 3-methyl-2-oxobutanoate dehydrogenase, 4-Methyl-2-oxopentanoate transforming, EC 1.2.4.4
   TPP + 4MOP + H+ <=> 3-Methyl-1-hydroxybutyl-TPP + CO2  (cytosol)
   Genes: rhr:CKA34_16450 or vbs:EGM51_15505 or sta:STHERM_c19760

6. 3-methyl-2-oxobutanoate dehydrogenase, 3-Methyl-2-oxopentanoate transforming, EC 1.2.4.4
   3MOP + TPP + H+ <=> 2-Methyl-1-hydroxybutyl-TPP + CO2  (cytosol)
   Genes: rhr:CKA34_16450 or vbs:EGM51_15505 or sta:STHERM_c19760

7. 3-methyl-2-oxobutanoate dehydrogenase, EC 1.2.4.4
   TPP + H+ + 3-Methyl-2-oxobutanoate <=> CO2 + 2-Methyl-1-hydroxypropyl-TPP  (cytosol)
   Genes: rhr:CKA34_16450 or vbs:EGM51_15505 or sta:STHERM_c19760

8. 3-methyl-2-oxobutanoate dehydrogenase, 2-Methyl-1-hydroxypropyl-ThPP transforming, EC 1.2.4.4
   2-Methyl-1-hydroxypropyl-TPP + Lipoamide <=> TPP + S-(2-Methylpropionyl)-dihydrolipoamide  (cytosol)
   Genes: rhr:CKA34_16450 or vbs:EGM51_15505 or sta:STHERM_c19760

9. (S)-Methylmalonate semialdehyde:NAD+ oxidoreductase, EC 1.2.1.3
   3-Oxo-2-methylpropanoate + H2O + NAD <=> Methylmalonate + NADH + 2 H+  (cytosol)
   Genes: cbo:CBO1099

10. 3-Hydroxy-2-methylpropanoate:NAD+ oxidoreductase, EC 1.1.1.31, 1.1.1.35
   (2R)-3-hydroxy-2-methylpropanoate + NAD <=> (2S)-2-methyl-3-oxopropanoate + NADH + H+  (cytosol)
   Genes: rhj:HZY79_16025

Subsystem: Valine, leucine and isoleucine degradation